Organism: Lotus japonicus
Source: MapMan bin assignment (MapMan store resource 543)

Genes assigned to this bin (1):
- lotjagi5g1v0205900

MapMan bin: RNA processing > RNA homeostasis > Exosome complex > EXO9 core complex > component CSL4
Identifier: 16.4.2.1.8
Parent bin: RNA processing > RNA homeostasis > Exosome complex > EXO9 core complex
